Carbapenem biosynthesis - Maridesulfovibrio hydrothermalis
KEGG pathway dhy00332
Organism: Maridesulfovibrio hydrothermalis (Prokaryotes > Bacteria > Thermodesulfobacteriota > Maridesulfovibrio)
Derived from the reference map by orthology, which does not show that the pathway is active here.
Only part of this genome's gene assignments is listed here.
Class: Metabolism > Biosynthesis of other secondary metabolites

## Reactions
L-Glutamate => L-Glutamyl 5-phosphate. ATP + L-Glutamate <=> ADP + L-Glutamyl 5-phosphate (R00239, EC 2.7.2.11). Catalysed by glutamate 5-kinase: proB (DESAM_20062).
L-Glutamyl 5-phosphate => L-Glutamate 5-semialdehyde. L-Glutamate 5-semialdehyde + Orthophosphate + NADP+ <=> L-Glutamyl 5-phosphate + NADPH + H+ (R03313, EC 1.2.1.41). Catalysed by glutamate-5-semialdehyde dehydrogenase: proA (DESAM_10097).
